# Protein homeostasis > proteolysis > metallopeptidase activities > FtsH endopeptidase activities > FtsH mitochondrial protease complexes > FtsH3/10 matrix-AAA protease heterodimers

Organism: Glycine max
Source: MapMan bin assignment (PLAZA 5.0)

Protein homeostasis > proteolysis > metallopeptidase activities > FtsH endopeptidase activities > FtsH mitochondrial protease complexes > FtsH3/10 matrix-AAA protease heterodimers > component Fts3/10 (3):
LOC100806468, LOC100806656, LOC100807188

Protein homeostasis > proteolysis > metallopeptidase activities > FtsH endopeptidase activities > FtsH mitochondrial protease complexes > FtsH3/10 matrix-AAA protease heterodimers > component prohibitin (3):
LOC100777248, LOC100779966, LOC100791896

Identifier: 19.4.5.8.1.2
Parent bin: Protein homeostasis > proteolysis > metallopeptidase activities > FtsH endopeptidase activities > FtsH mitochondrial protease complexes
Child terms with annotated genes: Protein homeostasis > proteolysis > metallopeptidase activities > FtsH endopeptidase activities > FtsH mitochondrial protease complexes > FtsH3/10 matrix-AAA protease heterodimers > component Fts3/10 (3); Protein homeostasis > proteolysis > metallopeptidase activities > FtsH endopeptidase activities > FtsH mitochondrial protease complexes > FtsH3/10 matrix-AAA protease heterodimers > component prohibitin (3)
